# Riboflavin metabolism - Alcaligenes sp. NLF5-7
KEGG pathway alcn00740
Organism: Alcaligenes sp. NLF5-7 (Prokaryotes > Bacteria > Betaproteobacteria > Alcaligenes)
Derived from the reference map by orthology, which does not show that the pathway is active here.
Only part of this genome's gene assignments is listed here.
Class: Metabolism > Metabolism of cofactors and vitamins

## Reactions
- GTP => 2,5-Diamino-6-(5-phospho-D-ribosylamino)pyrimidin-4(3H)-one. GTP + 4 H2O <=> Formate + 2,5-Diamino-6-(5-phospho-D-ribosylamino)pyrimidin-4(3H)-one + 2 Orthophosphate (R00425, EC 3.5.4.25). Catalysed by GTP cyclohydrolase II: ribA (MID00_14920); 3,4-dihydroxy 2-butanone 4-phosphate synthase / GTP cyclohydrolase II: ribBA (MID00_11985).
- 2,5-Diamino-6-(5-phospho-D-ribosylamino)pyrimidin-4(3H)-one => 5-Amino-6-(5'-phosphoribosylamino)uracil. 2,5-Diamino-6-(5-phospho-D-ribosylamino)pyrimidin-4(3H)-one + H2O <=> 5-Amino-6-(5'-phosphoribosylamino)uracil + Ammonia (R03459, EC 3.5.4.26). Catalysed by diaminohydroxyphosphoribosylaminopyrimidine deaminase / 5-amino-6-(5-phosphoribosylamino)uracil reductase: ribD (MID00_11270).
- 5-Amino-6-(5'-phosphoribosylamino)uracil => 5-Amino-6-(5'-phospho-D-ribitylamino)uracil. 5-Amino-6-(5'-phospho-D-ribitylamino)uracil + NADP+ <=> 5-Amino-6-(5'-phosphoribosylamino)uracil + NADPH + H+ (R03458, EC 1.1.1.193). Catalysed by diaminohydroxyphosphoribosylaminopyrimidine deaminase / 5-amino-6-(5-phosphoribosylamino)uracil reductase: ribD.
- D-Ribulose 5-phosphate => L-3,4-Dihydroxybutan-2-one 4-phosphate. D-Ribulose 5-phosphate <=> L-3,4-Dihydroxybutan-2-one 4-phosphate + Formate (R07281, EC 4.1.99.12). Catalysed by 3,4-dihydroxy 2-butanone 4-phosphate synthase / GTP cyclohydrolase II: ribBA.
- FMN => Reduced FMN. Reduced FMN + NADP+ <=> FMN + NADPH + H+ (R05706, EC 1.5.1.38). Catalysed by FMN reductase: msuE (MID00_07490).
